Glyoxylate and dicarboxylate metabolism in Lachnospiraceae nov ERR1022351
Subsystem of AGORA2 Lachnospiraceae nov ERR1022351, a genome-scale metabolic model of Lachnospiraceae nov ERR1022351, version 2.01. It holds 3 reactions and 8 genes.
Reactions are grouped by the subsystem they have in other AGORA2 strains.

1. lacaldehyde reductase (S-propane-1,2-diol forming) (LCARS), EC 1.1.1.77
   H+ + (S)-lactaldehyde + NADH <-> (S)-propane-1,2-diol + NAD+  (cytoplasm)
   Genes: ERR1022351.contigs.RAST.CDS.271

2. Phosphoglycolate Phosphatase (PGLYCP), EC 3.1.3.18
   2-phosphonatoglycolate(3-) + H2O -> glycolate + phosphate  (cytoplasm)
   Genes: ERR1022351.contigs.RAST.CDS.3138 or ERR1022351.contigs.RAST.CDS.232 or ERR1022351.contigs.RAST.CDS.2478

3. L(+)-tartrate dehydratase (TARTD), EC 4.2.1.32
   L-tartrate -> H2O + Oxaloacetate  (cytoplasm)
   Genes: ERR1022351.contigs.RAST.CDS.521 or ERR1022351.contigs.RAST.CDS.804 or ERR1022351.contigs.RAST.CDS.805 or ERR1022351.contigs.RAST.CDS.520

Genes: ERR1022351.contigs.RAST.CDS.271, ERR1022351.contigs.RAST.CDS.3138, ERR1022351.contigs.RAST.CDS.232, ERR1022351.contigs.RAST.CDS.2478, ERR1022351.contigs.RAST.CDS.521, ERR1022351.contigs.RAST.CDS.804, ERR1022351.contigs.RAST.CDS.805, ERR1022351.contigs.RAST.CDS.520